One subsystem of 1288410.14 (emmamglass/ProbioticsAndWomensHealth), a genome-scale metabolic model of Pseudomonas guariconensis: 53 reactions and 93 genes.
The model file names no subsystems; reactions are grouped by the subsystem or pathway that their identifiers have in BiGG, VMH, KEGG or MetaCyc, so a group may be only a fragment of its pathway.
The model names genes by KEGG entries, such as pgb:H744_2c1553. These are probably homologs, not this organism's own genes.

reaction | equation | compartment | EC | gene rule | PMID
Carboxynorspermidine:Nadp+ Oxidoreductase | NADPH + H+ + L-Aspartate4-semialdehyde + 1,3-Propanediamine <=> (2S)-2-amino-4-[(3-aminopropyl)amino]butanoate + NADP + H2O | cytosol | 1.5.1.-, 1.5.1.43 | pgb:H744_2c1553 | -
carboxynorspermidine carboxy-lyase (norspermidine-forming) | H+ + (2S)-2-amino-4-[(3-aminopropyl)amino]butanoate => Bis(3-aminopropyl)amine + CO2 | cytosol | 4.1.1.-, 4.1.1.96 | psv:PVLB_10890 | -
rxn05124 | O2 + gamma-L-Glutamylputrescine + H2O => gamma-glutamyl-gamma-butyraldehyde + H2O2 + NH3 | cytosol | 1.4.3.-, 1.4.3.M3 | ppg:PputGB1_2709 or bac:BamMC406_5161 or bmj:BMULJ_00237 or ppg:PputGB1_2579 or csa:Csal_1197 or psv:PVLB_15780 or pset:THL1_5024 or psec:CCOS191_3327 or psec:CCOS191_2755 or pmos:O165_024700 or hbe:BEI_1129 or haf:C8233_07770 or pen:PSEEN3972 | -
rxn05126 | H2O + NAD + gamma-glutamyl-gamma-butyraldehyde <=> gamma-Glutamyl-GABA + NADH + 2 H+ | cytosol | 1.2.1.- | ppuh:B479_00045 or ppw:PputW619_2872 | -
gamma-glutamyl-gamma aminobutyric acid dehydrogenase | H2O + NADP + gamma-glutamyl-gamma-butyraldehyde <=> NADPH + 2 H+ + gamma-Glutamyl-GABA | cytosol | 1.2.1.- | ppuh:B479_00045 or ppw:PputW619_2872 | -
4-(Glutamylamino)butanoate amidohydrolase | H2O + gamma-Glutamyl-GABA <=> L-Glutamate + GABA | cytosol | 3.5.1.94 | klw:DA718_17645 or oce:GU3_14520 or zdf:AN401_15155 | -
N2-Succinyl-L-Ornithine:2-Oxoglutarate 5-Aminotransferase | N2-Succinyl-L-ornithine + 2-Oxoglutarate <=> N-Succinyl-L-glutamate 5-semialdehyde + L-Glutamate | cytosol | 2.6.1.13, 2.6.1.81 | pen:PSEEN3882 | -
2-N-acetyl-L-ornithine:2-oxoglutarate 5-aminotransferase | 2-Oxoglutarate + N-Acetylornithine <=> 2-Acetamido-5-oxopentanoate + L-Glutamate | cytosol | 2.6.1.11 | ppw:PputW619_4830 | -
2-N-acetyl-L-ornithine:L-glutamate N-acetyltransferase | L-Glutamate + N-Acetylornithine <=> N-Acetyl-L-glutamate + Ornithine | cytosol | 2.3.1.35 | psv:PVLB_04555 | -
2-N-acetyl-L-ornithine amidohydrolase | N-Acetylornithine + H2O <=> Ornithine + Acetate | cytosol | 3.5.1.14, 3.5.1.16 | ppuh:B479_15250 or ppun:PP4_52580 | -
N-acetyl-L-citrulline amidohydrolase | N-Acetyl-L-citrulline + H2O <=> Citrulline + Acetate | cytosol | 3.5.1.16 | ppuh:B479_15250 or ppun:PP4_52580 | -
Carbamoyl-phosphate:L-ornithine carbamoyltransferase | Carbamoylphosphate + Ornithine => Phosphate + H+ + Citrulline | cytosol | 2.1.3.3 | ppuh:B479_20935 or rgn:RGna_12855 or psv:PVLB_20165 | -
L-Ornithine Ammonia-Lyase (Cyclizing; L-Proline-Forming) | Ornithine => L-Proline + NH3 | cytosol | 4.3.1.12 | ppu:PP_4431 or car:cauri_1343 | -
1-pyrroline-5-carboxylate reductase | L-Proline + NADP <=> 1-Pyrroline-5-carboxylate + NADPH + 2 H+ | cytosol | 1.5.1.2 | fpla:A4U99_07255 or aka:TKWG_11425 or srw:TUE45_01401 or ppf:Pput_4968 | -
1-pyrroline-5-carboxylate reductase | NAD + L-Proline <=> NADH + 2 H+ + 1-Pyrroline-5-carboxylate | cytosol | 1.5.1.2 | fpla:A4U99_07255 or aka:TKWG_11425 or srw:TUE45_01401 or ppf:Pput_4968 | -
Proline Racemase | L-Proline => D-Proline | cytosol | 5.1.1.4 | apra:G3A50_21160 or hdi:HDIA_0807 or pch:EY04_18130 | -
Ornithine Decarboxylase | Ornithine + H+ => CO2 + Putrescine | cytosol | 4.1.1.17 | ppuh:B479_04820 | -
Carboxyspermidine:Nadp+ Oxidoreductase | Putrescine + NADPH + H+ + L-Aspartate4-semialdehyde <=> (2S)-2-amino-5-[(3-aminopropyl)amino]pentanoate + H2O + NADP | cytosol | 1.5.1.-, 1.5.1.43 | pgb:H744_2c1553 | -
carboxyspermidine carboxy-lyase (spermidine-forming) | H+ + (2S)-2-amino-5-[(3-aminopropyl)amino]pentanoate => Spermidine + CO2 | cytosol | 4.1.1.-, 4.1.1.96 | psv:PVLB_10890 | -
Acetyl-Coa:Putrescine N-Acetyltransferase | Acetyl-CoA + Putrescine => N-Acetylputrescine + CoA + H+ | cytosol | 2.3.1.57 | pcp:JM49_19845 | -
N-Acetylputrescine:oxygen | H2O + O2 + N-Acetylputrescine => NH3 + H2O2 + N4-Acetylaminobutanal | cytosol | 1.4.3.4 | ppun:PP4_50490 or micc:AUP74_02000 | -
N4-Acetylaminobutanal:NAD+ oxidoreductase | N4-Acetylaminobutanal + H2O + NAD <=> 4-Acetamidobutanoate + NADH + 2 H+ | cytosol | 1.2.1.3 | ppu:PP_5258 or cnc:CNE_BB1p05400 or ctt:CtCNB1_3907 or ppj:RK21_01450 or bxe:Bxe_A0172 | -
putrescine:pyruvate aminotransferase | Pyruvate + Putrescine <=> L-Alanine + 4-Aminobutanal | cytosol | 2.6.1.-, 2.6.1.113, 2.6.1.29 | psv:PVLB_24600 or pmos:O165_011530 or psv:PVLB_08565 or pazo:AYR47_24270 | -
L-arginine:pyruvate aminotransferase | Pyruvate + L-Arginine <=> L-Alanine + 2-Oxo-5-guanidinopentanoate | cytosol | 2.6.1.84 | ppuh:B479_15825 | -
2-oxo-5-Guanidinopentanoate carboxy-lyase | 2-Oxo-5-guanidinopentanoate + H+ => 4-Guanidinobutanal + CO2 | cytosol | 4.1.1.-, 4.1.1.75 | ppt:PPS_3191 | -
4-Guanidinobutanal:NAD+ 1-oxidoreductase | 4-Guanidinobutanal + H2O + NAD <=> NADH + 2 H+ + 4-Guanidinobutanoate | cytosol | 1.2.1.54 | pmos:O165_022555 | -
4-Guanidinobutanoate amidinohydrolase | H2O + 4-Guanidinobutanoate => Urea + GABA | cytosol | 3.5.3.7 | psv:PVLB_17825 | -
4-Aminobutyraldehyde:NAD+ oxidoreductase | 4-Aminobutanal + H2O + NADP <=> GABA + NADPH + 2 H+ | cytosol | 1.2.1.3 | ppu:PP_5258 or cnc:CNE_BB1p05400 or ctt:CtCNB1_3907 or ppj:RK21_01450 or bxe:Bxe_A0172 | -
1-pyrroline dehydrogenase | H2O + NAD + 4-Aminobutanal <=> NADH + 2 H+ + GABA | cytosol | 1.2.1.-, 1.2.1.19, 1.2.1.3 | ppu:PP_5258 or pmos:O165_022555 or cnc:CNE_BB1p05400 or psv:PVLB_19745 or ctt:CtCNB1_3907 or ppj:RK21_01450 or bxe:Bxe_A0172 | -
ACETYLGLUTKIN-RXN | ATP + N-Acetyl-L-glutamate <=> n-acetylglutamyl-phosphate + ADP | cytosol | 2.7.2.8 | psv:PVLB_25050 | -
N-Acetyl-G-Glutamyl-Phosphate Reductase, Irreversible, Mitochondrial | NADPH + H+ + n-acetylglutamyl-phosphate <=> NADP + Phosphate + 2-Acetamido-5-oxopentanoate | cytosol | 1.2.1.38 | ppu:PP_3633 or pmos:O165_026125 | -
Amino-Acid N-Acetyltransferase | Acetyl-CoA + L-Glutamate => CoA + H+ + N-Acetyl-L-glutamate | cytosol | 2.3.1.1 | psv:PVLB_04555 or bpyr:ABD05_31085 or strc:AA958_33150 or rpb:RPB_3736 or ppu:PP_5185 or hco:LOKO_00535 or ars:ADJ73_15130 | -
ATP-L-glutamate 5-phosphotransferase | ATP + L-Glutamate <=> L-Glutamyl 5-phosphate + ADP | cytosol | 2.7.2.11 | psec:CCOS191_4623 | -
Glutamate-5-Semialdehyde Dehydrogenase, Glyoxysome | NADPH + H+ + L-Glutamyl 5-phosphate => NADP + Phosphate + L-Glutamate5-semialdehyde | cytosol | 1.2.1.41 | ppw:PputW619_0610 | -
L-Glutamate 5-semialdehyde:NAD+ oxidoreductase | L-Glutamate5-semialdehyde + H2O + NAD <=> NADH + L-Glutamate + 2 H+ | cytosol | 1.2.1.88, 1.5.1.12 | pmos:O165_020460 | -
N-Succinyl-L-Glutamate Amidohydrolase | N-Succinyl-L-glutamate + H2O <=> L-Glutamate + Succinate | cytosol | 3.5.1.96 | psv:PVLB_17515 | -
L-erythro-4-Hydroxyglutamate:2-oxoglutarate aminotransferase | (2S,4R)-2-amino-4-hydroxypentanedioate + 2-Oxoglutarate <=> (2R)-2-hydroxy-4-oxopentanedioate + L-Glutamate | cytosol | 2.6.1.1, 2.6.1.23 | tro:trd_A0452 or pen:PSEEN3894 | -
N-Succinyl-L-Glutamate 5-Semialdehyde:Nad+ Oxidoreductase | H2O + NAD + N-Succinyl-L-glutamate 5-semialdehyde <=> NADH + 2 H+ + N-Succinyl-L-glutamate | cytosol | 1.2.1.-, 1.2.1.71 | pmos:O165_015730 | -
4-Guanidinobutanamide amidohydrolase | 4-Guanidinobutanamide + H2O => 4-Guanidinobutanoate + NH3 | cytosol | 3.5.1.4 | lagg:B0E33_10030 or vei:Veis_0353 or psv:PVLB_10215 | -
Urea-1-carboxylate amidohydrolase | Allophanate + H2O + 3 H+ => 2 CO2 + 2 NH3 | cytosol | 3.5.1.54 | acb:A1S_1269 or ndp:E2C04_14660 or rsp:RSP_3449 | -
ARGDC | L-Arginine + H+ <=> Agmatine + CO2 | cytosol | 4.1.1.19 | ppt:PPS_0565 or ppuh:B479_17615 | -
Agmatinase | H2O + Agmatine => Urea + Putrescine | cytosol | 3.5.3.11 | ppun:PP4_36200 | -
AGMATINE-DEIMINASE-RXN | H2O + Agmatine => NH3 + N-Carbamoylputrescine | cytosol | 3.5.3.12 | ppw:PputW619_1849 or psv:PVLB_24235 | -
N-Carbamoylputrescine amidohydrolase | N-Carbamoylputrescine + H2O + 2 H+ => CO2 + NH3 + Putrescine | cytosol | 3.5.1.53 | gsu:GSU1027 | -
Creatinine iminohydrolase | Creatinine + H2O + H+ <=> N-Methylhydantoin + NH3 | cytosol | 3.5.4.1, 3.5.4.21 | pen:PSEEN3598 or ppw:PputW619_3228 or pses:PSCI_3375 | -
1-Pyrroline-4-hydroxy-2-carboxylate aminohydrolase (decyclizing) | NH3 + 2,5-Dioxopentanoate => 1-Pyrroline-4-hydroxy-2-carboxylate + H2O + H+ | cytosol | 3.5.4.22 | pazo:AYR47_23120 or kbs:EPA93_43780 | -
HPROa | trans-4-Hydroxy-L-proline + NAD <=> 3-Hydroxy-L-1-pyrroline-5-carboxylate + NADH + 2 H+ | cytosol | 1.5.1.2 | fpla:A4U99_07255 or aka:TKWG_11425 or srw:TUE45_01401 or ppf:Pput_4968 | -
L-hydroxyproline dehydrogenase (NADP) | NADP + trans-4-Hydroxy-L-proline <=> NADPH + 2 H+ + 3-Hydroxy-L-1-pyrroline-5-carboxylate | cytosol | 1.5.1.2 | fpla:A4U99_07255 or aka:TKWG_11425 or srw:TUE45_01401 or ppf:Pput_4968 | -
trans-4-Hydroxy-L-proline 2-epimerase | trans-4-Hydroxy-L-proline <=> cis-4-Hydroxy-D-proline | cytosol | 5.1.1.8 | pse:NH8B_1448 | -
Succinyl-Coa:L-Arginine N2-Succinyltransferase | L-Arginine + Succinyl-CoA => CoA + H+ + N2-Succinyl-L-arginine | cytosol | 2.3.1.109 | psv:PVLB_17540 or psv:PVLB_17535 | -
N2-Succinyl-L-Arginine Iminohydrolase (Decarboxylating) | N2-Succinyl-L-arginine + 2 H2O + 2 H+ => CO2 + 2 NH3 + N2-Succinyl-L-ornithine | cytosol | 2.6.1.69, 3.5.3.23 | psv:PVLB_17525 | -
ARGININE-DEIMINASE-RXN | H2O + L-Arginine => NH3 + Citrulline | cytosol | 3.5.3.6 | ppw:PputW619_4223 | -
L-erythro-4-Hydroxyglutamate:NAD+ oxidoreductase | 4-Hydroxy-L-glutamate + NADH + 2 H+ <=> L-4-Hydroxyglutamatesemialdehyde + H2O + NAD | cytosol | 1.5.1.12, 1.5.99.8 | pmos:O165_020460 | -

Subsystem: Arginine and proline metabolism